# Osbpl11
Organism: Rattus norvegicus (translated from human by orthology)
Identifier: A6IRL8

Regulation collected from pathway and interaction resources:
1. Signalling regulators without a cited paper, each acts on Osbpl11: Chek1 [HPRD, PhosphoSite, iPTMnet, phosphoELM]
2. Binding partners, no direction known: App [HINT, InnateDB; PMID 21244100, 21832049]; Osbpl9 [HINT, IntAct; PMID 19615732, 20599956, 22906437, 35271311]